Glycine biosynthesis in Wylensekiella montiformis

Class: Amino-acid biosynthesis. Proteins placed by automatic annotation (unreviewed entries).

Sub-pathway: glycine from L-serine
Step 1 of 1: glycine hydroxymethyltransferase (EC 2.1.2.1). Genes: glyA (FYJ78_11005, A0A6I2V159)
  (6R)-5,10-methylene-5,6,7,8-tetrahydrofolate + glycine + H2O = (6S)-5,6,7,8-tetrahydrofolate + L-serine [RHEA:15481]
